Polypeptide chain elongation in Klebsiella pneumoniae IS43

Class: Protein biosynthesis. Proteins placed by automatic annotation (unreviewed entries).

Other members. Genes: efp (W1DI68)
